Pathway: Glycine, serine and threonine metabolism - Carlito syrichta (Philippine tarsier)
KEGG pathway csyr00260
Organism: Carlito syrichta (Philippine tarsier) (Eukaryotes > Animals > Mammals > Primates)
Derived from the reference map by orthology, which does not show that the pathway is active here.
Class: Metabolism > Amino acid metabolism

Serine is derived from 3-phospho-D-glycerate, an intermediate of glycolysis, and glycine is derived from serine. Threonine is an essential amino acid, which animals cannot synthesize. In bacteria and plants, threonine is derived from aspartate.

## Serine biosynthesis, glycerate-3P => serine (module M00020, complete in this genome)
1. 3-Phospho-D-glycerate <=> 3-Phosphonooxypyruvate. 3-Phospho-D-glycerate + NAD+ <=> 3-Phosphonooxypyruvate + NADH + H+ (R01513, EC 1.1.1.95). Catalysed by D-3-phosphoglycerate dehydrogenase / 2-oxoglutarate reductase: 103267155.
2. 3-Phosphonooxypyruvate <=> O-Phospho-L-serine. O-Phospho-L-serine + 2-Oxoglutarate <=> 3-Phosphonooxypyruvate + L-Glutamate (R04173, EC 2.6.1.52). Catalysed by phosphoserine aminotransferase: PSAT1 (103258400).
3. O-Phospho-L-serine => L-Serine. O-Phospho-L-serine + H2O <=> L-Serine + Orthophosphate (R00582, EC 3.1.3.3). Catalysed by phosphoserine phosphatase: PSPH (103272713).

## Betaine biosynthesis, choline => betaine (module M00555, complete in this genome)
1. Choline => Betaine aldehyde. Choline + Acceptor <=> Betaine aldehyde + Reduced acceptor (R01025, EC 1.1.99.1). Catalysed by choline dehydrogenase: CHDH (103257200).
2. Betaine aldehyde => Betaine. Betaine aldehyde + NAD+ + H2O <=> Betaine + NADH + 2 H+ (R02565, EC 1.2.1.8). Catalysed by aldehyde dehydrogenase family 7 member A1: ALDH7A1 (103274598). Alternatively: Betaine aldehyde + NADP+ + H2O <=> Betaine + NADPH + 2 H+ (R02566, EC 1.2.1.8). Catalysed by aldehyde dehydrogenase family 7 member A1: ALDH7A1.

## Glycine cleavage system (module M00621, complete in this genome)
1. Glycine + Lipoylprotein <=> [Protein]-S8-aminomethyldihydrolipoyllysine + CO2 (R03425, EC 1.4.4.2). Catalysed by glycine cleavage system P protein (glycine dehydrogenase): GLDC (103262281).
2. [Protein]-S8-aminomethyldihydrolipoyllysine + Tetrahydrofolate <=> Dihydrolipoylprotein + 5,10-Methylenetetrahydrofolate + Ammonia (R04125, EC 2.1.2.10). Catalysed by glycine cleavage system T protein (aminomethyltransferase): AMT (103265505).
3. Dihydrolipoylprotein => Lipoylprotein. Dihydrolipoylprotein + NAD+ <=> Lipoylprotein + NADH + H+ (R03815, EC 1.8.1.4). Catalysed by dihydrolipoyl dehydrogenase: DLD (103254414), 103257676.
4. From the substrate of step 2: Glycine + Tetrahydrofolate => Ammonia + 5,10-Methylenetetrahydrofolate. Glycine + Tetrahydrofolate + NAD+ <=> 5,10-Methylenetetrahydrofolate + Ammonia + CO2 + NADH + H+ (R01221, EC 1.4.1.27). Catalysed by glycine cleavage system P protein (glycine dehydrogenase): GLDC; dihydrolipoyl dehydrogenase: DLD, 103257676; glycine cleavage system T protein (aminomethyltransferase): AMT; glycine cleavage system H protein: 103258210, GCSH (103267381).

## Betaine metabolism, animals, betaine => glycine (module M00974, complete in this genome)
1. Betaine => N,N-Dimethylglycine. Betaine + L-Homocysteine <=> N,N-Dimethylglycine + L-Methionine (R02821, EC 2.1.1.5). Catalysed by betaine-homocysteine S-methyltransferase: BHMT (103250081).
2. N,N-Dimethylglycine => Sarcosine. N,N-Dimethylglycine + Tetrahydrofolate + Electron-transferring flavoprotein <=> Sarcosine + 5,10-Methylenetetrahydrofolate + Reduced electron-transferring flavoprotein (R01565, EC 1.5.8.4). Catalysed by dimethylglycine dehydrogenase: DMGDH (103271037).
3. Sarcosine => Glycine. Sarcosine + Tetrahydrofolate + Electron-transferring flavoprotein <=> Glycine + 5,10-Methylenetetrahydrofolate + Reduced electron-transferring flavoprotein (R00611, EC 1.5.8.3). Catalysed by sarcosine dehydrogenase: SARDH (103273376).

## Cysteine biosynthesis, homocysteine + serine => cysteine (module M00338, complete in this genome)
1. L-Serine + L-Homocysteine => L-Cystathionine. L-Serine + L-Homocysteine <=> L-Cystathionine + H2O (R01290, EC 4.2.1.22). Catalysed by cystathionine beta-synthase: 103265367.
2. L-Cystathionine <=> L-Cysteine. L-Cystathionine + H2O <=> L-Cysteine + Ammonia + 2-Oxobutanoate (R01001, EC 4.4.1.1). Catalysed by cystathionine gamma-lyase: CTH (103277285).

## Further reactions
- Sarcosine => Glycine. Sarcosine + H2O + Oxygen <=> Glycine + Formaldehyde + Hydrogen peroxide (R00610, EC 1.5.3.1). Catalysed by sarcosine oxidase / L-pipecolate oxidase: PIPOX (103266554).
- Glycine <=> L-Serine. 5,10-Methylenetetrahydrofolate + Glycine + H2O <=> Tetrahydrofolate + L-Serine (R00945, EC 2.1.2.1). Catalysed by glycine hydroxymethyltransferase: SHMT2 (103256864), SHMT1 (103264924).
- L-Serine => Pyruvate. L-Serine <=> Pyruvate + Ammonia (R00220, EC 4.3.1.17, 4.3.1.19). Catalysed by L-serine/L-threonine ammonia-lyase: 103270462, SDSL (103270467).
- L-Threonine <=> Glycine. L-Threonine <=> Glycine + Acetaldehyde (R00751, EC 4.1.2.48). Catalysed by threonine aldolase: 103272932.
- Glycine => Glyoxylate. Glycine + H2O + Oxygen <=> Glyoxylate + Ammonia + Hydrogen peroxide (R00366, EC 1.4.3.3). Catalysed by D-amino-acid oxidase: DAO (103271899).
- Glycine <=> Sarcosine. S-Adenosyl-L-methionine + Glycine <=> S-Adenosyl-L-homocysteine + Sarcosine (R00367, EC 2.1.1.20). Catalysed by glycine N-methyltransferase: GNMT (103268550).
- Glycine <=> L-2-Amino-3-oxobutanoic acid. Acetyl-CoA + Glycine <=> CoA + L-2-Amino-3-oxobutanoic acid (R00371, EC 2.3.1.29). Catalysed by glycine C-acetyltransferase: 103263536.
- Aminoacetone => Methylglyoxal. Aminoacetone + H2O + Oxygen <=> Methylglyoxal + Ammonia + Hydrogen peroxide (R02529, EC 1.4.3.21, 1.4.3.4). Catalysed by monoamine oxidase: MAOB (103256085), MAOA (103256090); primary-amine oxidase: AOC3 (103270699), AOC2 (103270707).
- Glycine <=> Glyoxylate. Glycine + 2-Oxoglutarate <=> Glyoxylate + L-Glutamate (R00372, EC 2.6.1.44). Catalysed by alanine-glyoxylate transaminase / (R)-3-amino-2-methylpropionate-pyruvate transaminase: AGXT2 (103264977); alanine-glyoxylate transaminase / serine-glyoxylate transaminase / serine-pyruvate transaminase: AGXT (103256358).
- Glycine => Guanidinoacetate. L-Arginine + Glycine <=> L-Ornithine + Guanidinoacetate (R00565, EC 2.1.4.1). Catalysed by glycine amidinotransferase: GATM (103264960).
- Glycine => 5-Aminolevulinate. Succinyl-CoA + Glycine <=> 5-Aminolevulinate + CoA + CO2 (R00830, EC 2.3.1.37). Catalysed by 5-aminolevulinate synthase: ALAS2 (103255488), ALAS1 (103255928).
- Glycine <=> L-Allothreonine. L-Allothreonine <=> Glycine + Acetaldehyde (R06171, EC 4.1.2.48). Catalysed by threonine aldolase: 103272932.
- L-Threonine => 2-Oxobutanoate. L-Threonine <=> 2-Oxobutanoate + Ammonia (R00996, EC 4.3.1.19). Catalysed by L-serine/L-threonine ammonia-lyase: 103270462, SDSL.
- L-Threonine => L-2-Amino-3-oxobutanoic acid. L-Threonine + NAD+ <=> L-2-Amino-3-oxobutanoic acid + NADH + H+ (R01465, EC 1.1.1.103). Catalysed by threonine 3-dehydrogenase: 103249783.
- L-Serine <=> Hydroxypyruvate. L-Serine + Pyruvate <=> Hydroxypyruvate + L-Alanine (R00585, EC 2.6.1.51). Catalysed by alanine-glyoxylate transaminase / serine-glyoxylate transaminase / serine-pyruvate transaminase: AGXT.
- L-Serine <=> Glycine. L-Serine + Glyoxylate <=> Hydroxypyruvate + Glycine (R00588, EC 2.6.1.45). Catalysed by alanine-glyoxylate transaminase / serine-glyoxylate transaminase / serine-pyruvate transaminase: AGXT.
- L-Serine <=> D-Serine (R00589, EC 5.1.1.18). Catalysed by serine racemase: SRR (103260572).
- L-Serine => L-Cysteine. L-Serine + Hydrogen sulfide <=> L-Cysteine + H2O (R00891, EC 4.2.1.22). Catalysed by cystathionine beta-synthase: 103265367.
- D-Glycerate <=> Hydroxypyruvate. D-Glycerate + NAD+ <=> Hydroxypyruvate + NADH + H+ (R01388, EC 1.1.1.81). Catalysed by glyoxylate/hydroxypyruvate reductase: GRHPR (103276728).
- D-Glycerate <=> Hydroxypyruvate. D-Glycerate + NADP+ <=> Hydroxypyruvate + NADPH + H+ (R01392, EC 1.1.1.79, 1.1.1.81). Catalysed by glyoxylate/hydroxypyruvate reductase: GRHPR.
- D-Glycerate => 2-Phospho-D-glycerate. D-Glycerate + ATP <=> 2-Phospho-D-glycerate + ADP (R08572, EC 2.7.1.165). Catalysed by glycerate 2-kinase: GLYCTK (103255933).
- 2-Phospho-D-glycerate <=> 3-Phospho-D-glycerate (R01518, EC 5.4.2.11). Catalysed by 2,3-bisphosphoglycerate-dependent phosphoglycerate mutase: PGAM2 (103259594), 103262926, PGAM1 (103264843); bisphosphoglycerate/phosphoglycerate mutase: BPGM (103275724).

## Compounds on the reference map, across all species
CO2; Ammonia; Pyruvate; Glycine; Glyoxylate; L-Aspartate; L-Serine; L-Tryptophan; L-Cysteine; Tetrahydrofolate; 2-Oxobutanoate; Choline; 5,10-Methylenetetrahydrofolate; Hydroxypyruvate; L-Threonine; 3-Phospho-D-glycerate; Sarcosine; D-Glycerate; L-Homoserine; Creatine; 5-Aminolevulinate; L-Aspartate 4-semialdehyde; Methylglyoxal; Betaine aldehyde; Guanidinoacetate; 2-Phospho-D-glycerate; Betaine; D-Serine; 1,3-Diaminopropane; O-Phospho-L-serine; N,N-Dimethylglycine; O-Phospho-L-homoserine; [Protein]-S8-aminomethyldihydrolipoyllysine; Aminoacetone; Lipoylprotein; L-Cystathionine; Phosphatidylserine; Dihydrolipoylprotein; 4-Phospho-L-aspartate; (R)-1-Aminopropan-2-ol; 3-Phosphonooxypyruvate; L-2,4-Diaminobutanoate; L-2-Amino-3-oxobutanoic acid; L-Allothreonine; Ectoine; N(gamma)-Acetyldiaminobutyrate; 5-Hydroxyectoine; N(alpha)-Acetyl-L-2,4-diaminobutyrate

## Modules complete in this genome
- Serine biosynthesis, glycerate-3P => serine (M00020)
- Cysteine biosynthesis, homocysteine + serine => cysteine (M00338)
- Betaine biosynthesis, choline => betaine (M00555)
- Glycine cleavage system (M00621)
- Betaine metabolism, animals, betaine => glycine (M00974)

## Related pathways
- Glycolysis / Gluconeogenesis; Citrate cycle (TCA cycle); Purine metabolism; Alanine, aspartate and glutamate metabolism; Cysteine and methionine metabolism; Valine, leucine and isoleucine biosynthesis; Arginine and proline metabolism; D-Amino acid metabolism; Glycerophospholipid metabolism; Sphingolipid metabolism; Pyruvate metabolism; Glyoxylate and dicarboxylate metabolism; Propanoate metabolism; Porphyrin metabolism; Sulfur metabolism
